# Methane metabolism - Lysobacter sp. TY2-98
KEGG pathway lyt00680
Organism: Lysobacter sp. TY2-98 (Prokaryotes > Bacteria > other Gammaproteobacteria > Lysobacter)
The steps and any description are KEGG's general ones. This genome's genes are matched to them by orthology.
Class: Metabolism > Energy metabolism

## Serine biosynthesis, glycerate-3P => serine (module M00020, partly present)
Step 1: 3-Phospho-D-glycerate => 3-Phosphonooxypyruvate. 3-Phospho-D-glycerate + NAD+ <=> 3-Phosphonooxypyruvate + NADH + H+ (R01513, EC 1.1.1.95). Catalysed by D-3-phosphoglycerate dehydrogenase / 2-oxoglutarate reductase: DWG18_09570.
Step 2: 3-Phosphonooxypyruvate => O-Phospho-L-serine. O-Phospho-L-serine + 2-Oxoglutarate <=> 3-Phosphonooxypyruvate + L-Glutamate (R04173, EC 2.6.1.52). Catalysed by phosphoserine aminotransferase: DWG18_04830.
Step 3: O-Phospho-L-serine => L-Serine. Reaction R00582. No gene is listed for this step.

## Further reactions
* Glycine => L-Serine. 5,10-Methylenetetrahydrofolate + Glycine + H2O <=> Tetrahydrofolate + L-Serine (R00945, EC 2.1.2.1). Catalysed by glycine hydroxymethyltransferase: DWG18_00660.
* 2-Phospho-D-glycerate <=> Phosphoenolpyruvate. 2-Phospho-D-glycerate <=> Phosphoenolpyruvate + H2O (R00658, EC 4.2.1.11). Catalysed by enolase 1/2/3: DWG18_09185.
* Oxaloacetate => (S)-Malate. (S)-Malate + NAD+ <=> Oxaloacetate + NADH + H+ (R00342, EC 1.1.1.37). Catalysed by malate dehydrogenase: DWG18_09660.
* Acetate <=> Acetyl-CoA. ATP + Acetate + CoA <=> AMP + Diphosphate + Acetyl-CoA (R00235, EC 6.2.1.1). Catalysed by acetyl-CoA synthetase: acs (DWG18_13025).
* (2R)-3-Sulfolactate => 3-Sulfopyruvate. (2R)-3-Sulfolactate + NAD+ <=> 3-Sulfopyruvate + NADH + H+ (R07136, EC 1.1.1.37). Catalysed by malate dehydrogenase: DWG18_09660.
* Glycerone phosphate <=> D-Fructose 1,6-bisphosphate. D-Fructose 1,6-bisphosphate <=> Glycerone phosphate + D-Glyceraldehyde 3-phosphate (R01068, EC 4.1.2.13). Catalysed by fructose-bisphosphate aldolase, class I: DWG18_01870.
* D-Fructose 1,6-bisphosphate => D-Fructose 6-phosphate. D-Fructose 1,6-bisphosphate + H2O <=> D-Fructose 6-phosphate + Orthophosphate (R00762, EC 3.1.3.11). Catalysed by fructose-1,6-bisphosphatase I: DWG18_13390.
* D-Fructose 6-phosphate => D-Fructose 1,6-bisphosphate. ATP + D-Fructose 6-phosphate <=> ADP + D-Fructose 1,6-bisphosphate (R00756, EC 2.7.1.11). Catalysed by ATP-dependent phosphofructokinase / diphosphate-dependent phosphofructokinase: DWG18_10350.
* L-Serine => 5,10-Methylenetetrahydromethanopterin. L-Serine + 5,6,7,8-Tetrahydromethanopterin <=> 5,10-Methylenetetrahydromethanopterin + Glycine + H2O (R09099, EC 2.1.2.1). Catalysed by glycine hydroxymethyltransferase: DWG18_00660.
* 2-Phospho-D-glycerate <=> 3-Phospho-D-glycerate (R01518, EC 5.4.2.12). Catalysed by 2,3-bisphosphoglycerate-independent phosphoglycerate mutase: DWG18_12420.
* Pyruvate => Phosphoenolpyruvate. ATP + Pyruvate + H2O <=> AMP + Phosphoenolpyruvate + Orthophosphate (R00199, EC 2.7.9.2). Catalysed by pyruvate, water dikinase: DWG18_05135.
* Formaldehyde => Formate. Formaldehyde + NAD+ + H2O <=> Formate + NADH + H+ (R00604, EC 1.2.1.46). Catalysed by glutathione-independent formaldehyde dehydrogenase: DWG18_11770.
* S-(Hydroxymethyl)glutathione => S-Formylglutathione. S-(Hydroxymethyl)glutathione + NAD+ <=> S-Formylglutathione + NADH + H+ (R06983, EC 1.1.1.284). Catalysed by S-(hydroxymethyl)glutathione dehydrogenase / alcohol dehydrogenase: DWG18_13810.
* S-Formylglutathione => Formate. S-Formylglutathione + H2O <=> Formate + Glutathione (R00527, EC 3.1.2.12). Catalysed by S-formylglutathione hydrolase: fghA (DWG18_13805).
